Arginine and proline metabolism in Aequorivita viscosa CGMCC 1 11023
Subsystem of EMBL GEMs Aequorivita viscosa CGMCC 1 11023, a genome-scale metabolic model of Aequorivita viscosa CGMCC 1 11023. It holds 21 reactions and 15 genes.
The model file names no subsystems; reactions are grouped by the subsystem or pathway that their identifiers have in BiGG, VMH, KEGG or MetaCyc, so a group may be only a fragment of its pathway.

1. Acetylornithine deacetylase, EC 3.5.1.16
   N2-Acetyl-L-ornithine + H2O => Acetate + Ornithine  (cytosol)
   Genes: WP_073218239.1

2. Ornithine transaminase, EC 2.6.1.13
   2-Oxoglutarate + Ornithine => L-Glutamate + L-Glutamate 5-semialdehyde  (cytosol)
   Genes: WP_073218724.1

3. L-glutamate 5-semialdehyde dehydratase (spontaneous)
   L-Glutamate 5-semialdehyde => 1-Pyrroline-5-carboxylate + H+ + H2O  (cytosol)
   Genes: none (spontaneous)

4. 1-pyrroline-5-carboxylate dehydrogenase, EC 1.5.1.12
   1-Pyrroline-5-carboxylate + 2 H2O + NAD+ => L-Glutamate + H+ + NADH  (cytosol)
   Genes: WP_073216219.1 or WP_073216996.1

5. N-acetylglutamate synthase, EC 2.3.1.1
   Acetyl-CoA + L-Glutamate => N-Acetyl-L-glutamate + CoA + H+  (cytosol)

6. Acetylglutamate kinase, EC 2.7.2.8
   N-Acetyl-L-glutamate + ATP => N-Acetyl-L-glutamyl 5-phosphate + ADP  (cytosol)

7. N-acetyl-g-glutamyl-phosphate reductase, EC 1.2.1.38
   N-Acetyl-L-glutamate 5-semialdehyde + NADP+ + Phosphate <=> N-Acetyl-L-glutamyl 5-phosphate + H+ + NADPH  (cytosol)

8. Acetylornithine transaminase, EC 2.6.1.11
   N2-Acetyl-L-ornithine + 2-Oxoglutarate <=> N-Acetyl-L-glutamate 5-semialdehyde + L-Glutamate  (cytosol)
   Genes: WP_073218724.1

9. N-acetylornithine deacetylase
   N-Acetyl-L-glutamate 5-semialdehyde + H2O => Acetate + L-Glutamate 5-semialdehyde  (cytosol)
   Genes: WP_073218239.1

10. Glutamate 5-kinase, EC 2.7.2.11
   ATP + L-Glutamate => ADP + L-Glutamate 5-phosphate  (cytosol)
   Genes: WP_073218658.1

11. Glutamate-5-semialdehyde dehydrogenase, EC 1.2.1.41
   L-Glutamate 5-phosphate + H+ + NADPH => L-Glutamate 5-semialdehyde + NADP+ + Phosphate  (cytosol)
   Genes: WP_073218661.1

12. Pyrroline-5-carboxylate reductase, EC 1.5.1.2
   1-Pyrroline-5-carboxylate + 2 H+ + NADPH => NADP+ + L-Proline  (cytosol)
   Genes: WP_073218655.1

13. Proline dehydrogenase, EC 1.5.99.8
   FAD + L-Proline => 1-Pyrroline-5-carboxylate + FADH2 + H+  (cytosol)
   Genes: WP_073216219.1

14. Aminopeptidase (pro-gly)
   H2O + L-Prolinylglycine => Glycine + L-Proline  (cytosol)
   Genes: WP_073216357.1 or WP_073221518.1

15. Arginine decarboxylase, EC 4.1.1.19
   L-Arginine + H+ => Agmatine + CO2  (cytosol)
   Genes: WP_073213788.1

16. Agmatinase, EC 3.5.3.11
   Agmatine + H2O => Putrescine + Urea  (cytosol)
   Genes: WP_073213786.1

17. Putrescine Transaminase, EC 2.6.1.82
   2-Oxoglutarate + Putrescine => 4-Aminobutanal + L-Glutamate  (cytosol)
   Genes: WP_073218724.1

18. Aminobutyraldehyde dehydrogenase, EC 1.2.1.3
   4-Aminobutanal + H2O + NAD+ => 4-Aminobutanoate + 2 H+ + NADH  (cytosol)
   Genes: WP_073215481.1

19. Carbamoyl-phosphate synthase (glutamine-hydrolysing), EC 6.3.5.5
   2 ATP + L-Glutamine + H2O + Bicarbonate => 2 ADP + Carbamoyl phosphate + L-Glutamate + 2 H+ + Phosphate  (cytosol)
   Genes: WP_073215439.1 or WP_073219123.1 or (WP_073215439.1 and WP_073219123.1)

20. Succinate-semialdehyde dehydrogenase (NAD), EC 1.2.1.24
   H2O + NAD+ + Succinic semialdehyde => 2 H+ + NADH + Succinate  (cytosol)
   Genes: WP_073219378.1

21. Succinate-semialdehyde dehydrogenase (NADP), EC 1.2.1.79
   H2O + NADP+ + Succinic semialdehyde => 2 H+ + NADPH + Succinate  (cytosol)
   Genes: WP_073219378.1

Genes: WP_073215481.1, WP_073218239.1, WP_073218724.1, WP_073213786.1, WP_073216357.1, WP_073221518.1, WP_073213788.1, WP_073215439.1, WP_073219123.1, WP_073218661.1, WP_073218658.1, WP_073216219.1, WP_073216996.1, WP_073218655.1, WP_073219378.1